A KEGG organism pathway
Organism: Clostridium gelidum (Prokaryotes > Bacteria > Clostridia > Clostridium)
Derived from the reference map by orthology, which does not show that the pathway is active here.

[Reaction sequence 1]
1) L-Glutamate => gamma-L-Glutamyl-L-cysteine. ATP + L-Glutamate + L-Cysteine <=> ADP + Orthophosphate + gamma-L-Glutamyl-L-cysteine (R00894, EC 6.3.2.2). Catalysed by glutamate---cysteine ligase: gshAB (psyc5s11_23610).
2) gamma-L-Glutamyl-L-cysteine => Glutathione. ATP + gamma-L-Glutamyl-L-cysteine + Glycine <=> ADP + Orthophosphate + Glutathione (R00497, EC 6.3.2.3). Catalysed by glutamate---cysteine ligase / glutathione synthase: gshAB.

[Further reactions]
- 5-Oxoproline => L-Glutamate. ATP + 5-Oxoproline + 2 H2O <=> ADP + Orthophosphate + L-Glutamate (R00251, EC 3.5.2.9). Catalysed by 5-oxoprolinase (ATP-hydrolysing) subunit A: psyc5s11_35010.
- Glutathione => Glutathione disulfide. Hydrogen peroxide + 2 Glutathione <=> Glutathione disulfide + 2 H2O (R00274, EC 1.11.1.9). Catalysed by glutathione peroxidase: psyc5s11_04590, gpo (psyc5s11_12160), bsaA (psyc5s11_50070).
- Cys-Gly => Glycine + L-Cysteine. Cys-Gly + H2O <=> L-Cysteine + Glycine (R00899, EC 3.4.13.-). Catalysed by dipeptidase D: psyc5s11_07540, psyc5s11_19140.
- R-S-Cysteinylglycine => S-Substituted L-cysteine + Glycine. R-S-Cysteinylglycine + H2O <=> S-Substituted L-cysteine + Glycine (R04951, EC 3.4.13.-). Catalysed by dipeptidase D: psyc5s11_07540, psyc5s11_19140.
- NADP+ => NADPH. Isocitrate + NADP+ <=> 2-Oxoglutarate + CO2 + NADPH + H+ (R00267, EC 1.1.1.42). Catalysed by isocitrate dehydrogenase: psyc5s11_13270.
- Putrescine => Spermidine. S-Adenosylmethioninamine + Putrescine <=> 5'-Methylthioadenosine + Spermidine (R01920, EC 2.5.1.16). Catalysed by spermidine synthase: psyc5s11_48130.
- Cadaverine => Aminopropylcadaverine. S-Adenosylmethioninamine + Cadaverine <=> 5'-Methylthioadenosine + Aminopropylcadaverine (R08359, EC 2.5.1.16). Catalysed by spermidine synthase: psyc5s11_48130.

Name of this pathway: Glutathione metabolism - Clostridium gelidum
KEGG pathway cgel00480
Class: Metabolism > Metabolism of other amino acids
